S-adenosyl-L-methionine biosynthesis in Flavobacterium subsaxonicum WB 4.1-42 = DSM 21790

Class: Amino-acid biosynthesis. Proteins placed by automatic annotation (unreviewed entries).

Sub-pathway: S-adenosyl-L-methionine from L-methionine
Step 1 of 1: methionine adenosyltransferase (EC 2.5.1.6). Genes: metK (Q766_04385, A0A0A2N167)
  L-methionine + ATP + H2O = S-adenosyl-L-methionine + phosphate + diphosphate [RHEA:21080]
